L-proline degradation into L-glutamate in Aurantiacibacter atlanticus

Class: Amino-acid degradation. Proteins placed by automatic annotation (unreviewed entries).

Sub-pathway: L-glutamate from L-proline
Step 2 of 2: L-glutamate gamma-semialdehyde dehydrogenase (EC 1.2.1.88); proline dehydrogenase (EC 1.5.5.2). Genes: CP97_03495 (A0A0H4VDY7)
  L-glutamate 5-semialdehyde + NAD(+) + H2O = L-glutamate + NADH + 2 H(+) [RHEA:30235]
  L-proline + a quinone = (S)-1-pyrroline-5-carboxylate + a quinol + H(+) [RHEA:23784]
